Chlorocyclohexane and chlorobenzene degradation - Luteitalea pratensis
KEGG pathway abac00361
Organism: Luteitalea pratensis (Prokaryotes > Bacteria > Acidobacteriota > Luteitalea)
The steps and any description are KEGG's general ones. This genome's genes are matched to them by orthology.
Class: Metabolism > Xenobiotics biodegradation and metabolism

Reactions:
  1,3,4,6-Tetrachloro-1,4-cyclohexadiene => 2,4,5-Trichloro-2,5-cyclohexadiene-1-ol. 1,3,4,6-Tetrachloro-1,4-cyclohexadiene + H2O <=> 2,4,5-Trichloro-2,5-cyclohexadiene-1-ol + Hydrochloric acid (R05369, EC 3.8.1.5). Catalysed by haloalkane dehalogenase: dhaA (LuPra_02086).
  2,4,5-Trichloro-2,5-cyclohexadiene-1-ol => 2,5-Dichloro-2,5-cyclohexadiene-1,4-diol. 2,4,5-Trichloro-2,5-cyclohexadiene-1-ol + H2O <=> 2,5-Dichloro-2,5-cyclohexadiene-1,4-diol + Hydrochloric acid (R05370, EC 3.8.1.5). Catalysed by haloalkane dehalogenase: dhaA.
  4-Chlorocatechol => 5-Chloro-2-hydroxymuconic semialdehyde. 4-Chlorocatechol + Oxygen <=> 5-Chloro-2-hydroxymuconic semialdehyde (R05406, EC 1.13.11.2). Catalysed by catechol 2,3-dioxygenase: catE (LuPra_00214).
  beta-1,2,3,4,5,6-Hexachlorocyclohexane => beta-2,3,4,5,6-Pentachlorocyclohexanol. beta-1,2,3,4,5,6-Hexachlorocyclohexane + H2O <=> beta-2,3,4,5,6-Pentachlorocyclohexanol + Hydrochloric acid (R07669, EC 3.8.1.5). Catalysed by haloalkane dehalogenase: dhaA.
  beta-2,3,4,5,6-Pentachlorocyclohexanol => beta-2,3,5,6-Tetrachloro-1,4-cyclohexanediol. beta-2,3,4,5,6-Pentachlorocyclohexanol + H2O <=> beta-2,3,5,6-Tetrachloro-1,4-cyclohexanediol + Hydrochloric acid (R07670, EC 3.8.1.5). Catalysed by haloalkane dehalogenase: dhaA.
